L-Nδ-acetylornithine biosynthesis

Organism: Zea mays B97
Source: MaizeGDB_E2P2_B97 E2P2 pathway table (computationally predicted pathway/genome database)

Reactions in order:
1. L-glutamate + ATP => γ-L-glutamyl 5-phosphate + ADP (EC 2.7.2.11; GLUTKIN-RXN)
   enzyme: glutamate 5-kinase, encoded by Zm00018ab036620, Zm00018ab142380, Zm00018ab190940, Zm00018ab303430, Zm00018ab364990, Zm00018ab385270
2. γ-L-glutamyl 5-phosphate + NADPH + H+ => L-glutamate 5-semialdehyde + phosphate + NADP+ (EC 1.2.1.41; GLUTSEMIALDEHYDROG-RXN)
   enzyme: glutamate-5-semialdehyde dehydrogenase, encoded by Zm00018ab036620, Zm00018ab142380, Zm00018ab190940, Zm00018ab303430, Zm00018ab364990, Zm00018ab385270
3. an electron-transfer quinone + L-proline [in] => an electron-transfer quinol + H+ [in] + (S)-1-pyrroline-5-carboxylate [in] (EC 1.5.5.2; RXN-14903; location: inner membrane (sensu Gram-negative Bacteria))
   enzyme: proline dehydrogenase, encoded by Zm00018ab024040, Zm00018ab058050, Zm00018ab171610, Zm00018ab304830, Zm00018ab409870
4. H+ + H2O + (S)-1-pyrroline-5-carboxylate <=> L-glutamate 5-semialdehyde (SPONTPRO-RXN; spontaneous)
5. L-glutamate + L-glutamate 5-semialdehyde => L-ornithine + 2-oxoglutarate (EC 2.6.1.13; ORNITHINE-GLU-AMINOTRANSFERASE-RXN)
   enzyme: ornithine aminotransferase, encoded by Zm00018ab052980
   follows step 2
6. H2O + L-arginine => urea + L-ornithine (EC 3.5.3.1; ARGINASE-RXN)
   enzyme: arginase, encoded by Zm00018ab439320
7. L-ornithine => L-Nδ-acetylornithine (EC 2.3.1; RXN-12667)
   enzyme: enzyme, encoded by Zm00018ab062820, Zm00018ab062830, Zm00018ab062840, Zm00018ab221510, Zm00018ab432380
   follows step 5

Genes (18): Zm00018ab036620, Zm00018ab142380, Zm00018ab190940, Zm00018ab303430, Zm00018ab364990, Zm00018ab385270, Zm00018ab024040, Zm00018ab058050, Zm00018ab171610, Zm00018ab304830, Zm00018ab409870, Zm00018ab052980, Zm00018ab439320, Zm00018ab062820, Zm00018ab062830, Zm00018ab062840, Zm00018ab221510, Zm00018ab432380

Identifier: PWY-6922
Synonyms: L-N5-acetylornithine biosynthesis; Nδ-acetyl-L-ornithine biosynthesis; L-N-delta-acetylornithine biosynthesis; L-N-delta-acetylornithine biosynthesis; Nδ-acetyl-L-ornithine biosynthesis; L-N5-acetylornithine biosynthesis
Pathway class: L-Ornithine Biosynthesis
Evidence in the reference record: experimental
References: PMID 21917546

Summary (from the reference record of this pathway):
General Background Plants produce a number of non-standard amino acids that are not incorporated into proteins, including L-Nδ-acetylornithine [PMID 11354600, 12720365, 21917546]. Although some of these amino acids participate in primary metabolism, others may play a role in plant defense by directly causing harm to the attacking pathogen or herbivore or by making nitrogen less available to it (see refs in [PMID 21917546]). Elevated levels of L-Nδ-acetylornithine are produced in response to attack by several different insects, as well as the volatile phytohormone methyl jasmonate (MeJA) in Arabidopsis, and this compound can be detected in phloem exudates. L-Nδ-acetylornithine appears to act as a defense compound against phloem-feeding herbivores in Arabidopsis thaliana col where its effects may be both direct and indirect [PMID 21917546]. L-Nδ-acetylornithine has been detected in a number of different plants, including 25 ecotypes of Arabidopsis thaliana col. Within its larger taxonomic family, the Brassicaceae, this compound was also detected in Arabidopsis shokei, Arabidopsis suecica, Capsella rubella and Boechera stricta but it was not found in at least nine other related species that were tested including Brassica oleracea, Camelina sativa, and Thellungiella salsuginea [PMID 21917546]. However, L-Nδ-acetylornithine has been reported to exist in a number of other non-Brassicaceae plant species including Corydalis ochotensis, Asplenium nidus, Bistorta bistortoides and in the seeds of legumes such as Medicago truncatula, but its presence in other species, including several grasses, remains controversial [PMID 11809451, 21917546]. Outside of plants, L-Nδ-acetylornithine has been detected in mushrooms and in sea cucumber, but it is unclear how this non-standard amino acid is produced in these organisms. About This Pathway L-Nδ-acetylornithine can be produced from at least three different amino acids, namely, proline, arginine, and glutamate, based on radiotracer studies. It is likely that these are first transformed into the non-standard amino acid L-ornithine before they are acetylated by NATA1 [PMID 21917546]. Up-regulation of the flux through this pathway in Arabidopsis thaliana col appears to be regulated, at least in part, through changes in NATA1 transcript levels since stimuli such as MeJA and insect herbivory appear to cause increased levels of NATA1 expression followed by increased levels of L-Nδ-acetylornithine. There is evidence that L-Nδ-acetylornithine must also be broken down in Arabidopsis, but the catabolic pathway has not been uncovered to date [PMID 21917546].
